Formation of xylulose-5-phosphate

Organism: Danio rerio
Source: Reactome R-DRE-5661270; GO: obsolete D-glucuronate catabolic process to D-xylulose 5-phosphate (GO:0019640)

Inferred computationally, by protein orthology, from the curated human pathway; names of forms and residue numbers follow that pathway's proteins.

References, PMID: 18987987

Parent pathway: Carbohydrate metabolism

Steps in order:

Reaction 1: DCXR tetramer reduces L-xylulose to xylitol
Equation: L-xylulose + NADPH + H+ → xylitol + NADP+
Compartment: cytosol
Enzyme or catalyst: DCXR tetramer [plasma membrane], L-xylulose reductase (NADPH) activity (EC 1.1.1.10)
Where:
  DCXR tetramer = complex of 4 DCXR
References, PMID: 4392213, 15103634, 11882650, 8722620, 22042873
Followed by: step 2

Reaction 2: xylitol + NAD+ => D-xylulose + NADH + H+
Equation: xylitol + NAD → NADH + H+ + D-xylulose
Compartment: cytosol
Enzyme or catalyst: SORD tetramer, D-xylulose reductase activity (EC 1.1.1.9)
Where:
  SORD tetramer = complex of 4 SORD:Zn2+
  SORD:Zn2+ = complex of SORD, Zn2+
References, PMID: 2691249, 3365415, 12962626, 8487505
Followed by: step 3

Reaction 3: XYLB phosphorylates D-xylulose
Equation: D-xylulose + ATP → XY5P + ADP
Compartment: cytosol
Enzyme or catalyst: XYLB, D-xylulokinase activity (EC 2.7.1.17)
Where:
  XY5P = D-xylulose 5-phosphate(2-)
References, PMID: 23179721
Leads on, in another pathway, to: TKT dimer transfers two-carbon ketol group onto XY5P (in Pentose phosphate pathway); RPE dimers isomerize XY5P to RU5P (in Pentose phosphate pathway); TKT dimer transfers two-carbon ketol group onto E4P (in Pentose phosphate pathway)

Reaction 4: AKR1A1 reduces D-glucuronate to L-gulonate
Equation: NADPH + H+ + D-glucuronate → L-gulonate + NADP+
Compartment: cytosol
Enzyme or catalyst: AKR1A1 (akr1a1b), L-glucuronate reductase activity (EC 1.1.1.19)
References, PMID: 7669785
Followed by: step 5

Reaction 5: L-gulonate + NAD+ => 3-dehydro-L-gulonate + NADH + H+
Equation: L-gulonate + NAD → NADH + H+ + 3-dehydro-L-gulonate
Compartment: cytosol
Enzyme or catalyst: CRYL1 dimer, L-gulonate 3-dehydrogenase activity (EC 1.1.1.45)
Where:
  CRYL1 dimer = complex of 2 CRYL1
References, PMID: 15809331

Participating genes (5): akr1a1b, cryl1, dcxr, sord, xylb